Corynebacterium-Pseudopelargi (paromita98/RECONSTRUCTION-OF-GENOME-SCALE-METABOLIC-MODEL): inosine 5'-phosphate degradation
Organism: Corynebacterium pseudopelargi
28 reactions and 2 genes.

1. Adenosine 5'-monophosphate phosphohydrolase, EC 3.1.3.5
   H2O + AMP => Phosphate + Adenosine  (cytosol)
   Genes: NZ_CP033898_1_715973_715239
   KEGG R00183; MetaNetX MNXR102037

2. Adenosine:phosphate alpha-D-ribosyltransferase, EC 2.4.2.1
   Phosphate + Adenosine <=> Adenine + Ribose 1-phosphate  (cytosol)
   KEGG R01561; MetaNetX MNXR103343

3. Deoxyadenosine:orthophosphate ribosyltransferase, EC 2.4.2.1
   Phosphate + Deoxyadenosine <=> Adenine + deoxyribose-1-phosphate  (cytosol)
   KEGG R02557; MetaNetX MNXR103344

4. Deoxyguanosine:orthophosphate ribosyltransferase, EC 2.4.2.1
   Phosphate + Deoxyguanosine <=> Guanine + deoxyribose-1-phosphate  (cytosol)
   KEGG R01969; MetaNetX MNXR103346

5. guanosine:phosphate alpha-D-ribosyltransferase, EC 2.4.2.1
   Phosphate + Guanosine <=> Ribose 1-phosphate + Guanine  (cytosol)
   KEGG R02147; MetaNetX MNXR103345

6. inosine:phosphate alpha-D-ribosyltransferase, EC 2.4.2.1
   Phosphate + Inosine <=> Ribose 1-phosphate + HYXN  (cytosol)
   KEGG R01863; MetaNetX MNXR103347

7. Deoxyinosine:orthophosphate ribosyltransferase, EC 2.4.2.1
   Phosphate + Deoxyinosine <=> HYXN + deoxyribose-1-phosphate  (cytosol)
   KEGG R02748; MetaNetX MNXR103348

8. deoxyuridine:orthophosphate 2-deoxy-D-ribosyltransferase, EC 2.4.2.1
   Phosphate + Deoxyuridine <=> Uracil + deoxyribose-1-phosphate  (cytosol)
   KEGG R02484; MetaNetX MNXR97818

9. purine-nucleoside:phosphate ribosyltransferase, EC 2.4.2.1
   Phosphate + Nebularine <=> Ribose 1-phosphate + Purine  (cytosol)
   KEGG R08368; MetaNetX MNXR103350

10. Cytidine-5'-monophosphate phosphohydrolase, EC 3.1.3.5
   H2O + CMP => Phosphate + Cytidine  (cytosol)
   Genes: NZ_CP033898_1_715973_715239
   KEGG R00511; MetaNetX MNXR102034

11. Uridine 5'-monophosphate phosphohydrolase, EC 3.1.3.5
   H2O + UMP => Phosphate + Uridine  (cytosol)
   Genes: NZ_CP033898_1_715973_715239
   KEGG R00963; MetaNetX MNXR102032

12. Inosine 5'-monophosphate phosphohydrolase, EC 3.1.3.5
   H2O + IMP => Phosphate + Inosine  (cytosol)
   Genes: NZ_CP033898_1_715973_715239
   KEGG R01126; MetaNetX MNXR102030

13. IMP:NAD+ oxidoreductase, EC 1.1.1.205, 1.2.1.14
   H2O + NAD + IMP <=> H+ + NADH + XMP  (cytosol)
   Genes: NZ_CP033898_1_1921166_1919709
   KEGG R01130; MetaNetX MNXR100830

14. Xanthosine 5'-phosphate phosphohydrolase, EC 3.1.3.5
   H2O + XMP => Phosphate + Xanthosine  (cytosol)
   Genes: NZ_CP033898_1_715973_715239
   KEGG R02719; MetaNetX MNXR102029

15. Xanthosine:orthophosphate ribosyltransferase, EC 2.4.2.1
   Phosphate + Xanthosine => Ribose 1-phosphate + XAN  (cytosol)
   KEGG R02297; MetaNetX MNXR103349

16. Guanosine 5'-monophosphate phosphohydrolase, EC 3.1.3.5
   H2O + GMP => Phosphate + Guanosine  (cytosol)
   Genes: NZ_CP033898_1_715973_715239
   KEGG R01227; MetaNetX MNXR100381

17. Thymidylate 5'-phosphohydrolase, EC 3.1.3.5
   H2O + dTMP => Phosphate + Thymidine  (cytosol)
   Genes: NZ_CP033898_1_715973_715239
   KEGG R01569; MetaNetX MNXR102035

18. 2'-Deoxycytidine 5'-monophosphate phosphohydrolase, EC 3.1.3.5
   H2O + dCMP => Phosphate + Deoxycytidine  (cytosol)
   Genes: NZ_CP033898_1_715973_715239
   KEGG R01664; MetaNetX MNXR102033

19. 2'-Deoxyguanosine 5'-monophosphate phosphohydrolase, EC 3.1.3.5
   H2O + dGMP => Phosphate + Deoxyguanosine  (cytosol)
   Genes: NZ_CP033898_1_715973_715239
   KEGG R01968; MetaNetX MNXR102038

20. 2'-Deoxyadenosine 5'-monophosphate phosphohydrolase, EC 3.1.3.5
   H2O + dAMP => Phosphate + Deoxyadenosine  (cytosol)
   Genes: NZ_CP033898_1_715973_715239
   KEGG R02088; MetaNetX MNXR102036

21. 2'-Deoxyuridine 5'-monophosphate phosphohydrolase, EC 3.1.3.5
   H2O + dUMP => Phosphate + Deoxyuridine  (cytosol)
   Genes: NZ_CP033898_1_715973_715239
   KEGG R02102; MetaNetX MNXR102028

22. Nicotinamide ribonucleotide phosphohydrolase, EC 3.1.3.5
   H2O + Nicotinamide ribonucleotide => Phosphate + N-Ribosylnicotinamide  (cytosol)
   Genes: NZ_CP033898_1_715973_715239
   KEGG R02323; MetaNetX MNXR101970

23. N-Ribosylnicotinamide:orthophosphate ribosyltransferase, EC 2.4.2.1
   Phosphate + N-Ribosylnicotinamide => H+ + Ribose 1-phosphate + Nicotinamide  (cytosol)
   KEGG R02294; MetaNetX MNXR103048

24. Nicotinate D-ribonucleotide phosphohydrolase, EC 3.1.3.5
   H2O + Nicotinate ribonucleotide => Phosphate + Nicotinate D-ribonucleoside  (cytosol)
   Genes: NZ_CP033898_1_715973_715239
   KEGG R03346; MetaNetX MNXR102027

25. Nicotinate D-ribonucleoside:orthophosphate ribosyltransferase, EC 2.4.2.1
   Phosphate + Nicotinate D-ribonucleoside => H+ + Ribose 1-phosphate + Niacin  (cytosol)
   KEGG R02295; MetaNetX MNXR102011

26. 5'-ribonucleotide phosphohydrolase, EC 3.1.3.5
   H2O + 5'-Ribonucleotide => Phosphate + H+ + Ribonucleoside  (cytosol)
   Genes: NZ_CP033898_1_715973_715239
   KEGG R07297; MetaNetX MNXR110972

27. 5'-nucleotidase (dIMP), EC 3.1.3.5
   H2O + dIMP => Phosphate + Deoxyinosine  (cytosol)
   Genes: NZ_CP033898_1_715973_715239

28. 6-thioinosine 5'-monophosphate:NAD+ oxidoreductase, EC 1.1.1.205, 1.2.1.14
   H2O + NAD + 6-Thioinosine 5'-monophosphate <=> H+ + NADH + 6-Thioxanthine 5'-monophosphate  (cytosol)
   Genes: NZ_CP033898_1_1921166_1919709
   KEGG R08240; MetaNetX MNXR95106

Genes: NZ_CP033898_1_715973_715239, NZ_CP033898_1_1921166_1919709